Organism: Tripterygium wilfordii
Source: MapMan bin assignment (PLAZA 5.0)

Genes assigned to this bin (3):
- TWI32G0890
- TWI34G0525
- TWI63G1132

MapMan bin: Cytoskeleton organisation > nuclear dynamics > nuclear movement > SUN-WIP cytoskeleton-nucleoskeleton-linker complex > inner nuclear envelope component Cter-SUN
Identifier: 20.4.2.1.1
Parent bin: Cytoskeleton organisation > nuclear dynamics > nuclear movement > SUN-WIP cytoskeleton-nucleoskeleton-linker complex
